L-alanine degradation via transaminase pathway in Piprites chloris

Class: Amino-acid degradation. Proteins placed by automatic annotation (unreviewed entries).

Sub-pathway: pyruvate from L-alanine
Step 1 of 1: alanine transaminase (EC 2.6.1.2). Genes: Gpt2_0 (PIPCHL_R05212, A0A7L0IMZ7), Gpt2_1 (PIPCHL_R11947, A0A7L0JFT2)
  L-alanine + 2-oxoglutarate = pyruvate + L-glutamate [RHEA:19453]
